pAo_draft (panAsp-GEM): Aminoacyl-tRNA biosynthesis
Organism: Aspergillus oryzae
4 reactions and 4 genes.

reaction | equation | compartment | EC | gene rule | PMID
OtherAsp_R03648: L-Asparagine:tRNA(Asn) ligase (AMP-forming) | L-asparagine + ATP + tRNA(Asn) => AMP + L-asparaginyl-tRNA(Asn) + diphosphate | cytoplasm | 6.1.1.22 | cluster_1428 or cluster_481 | -
OtherAsp_R03650: L-Cysteine:tRNA(Cys) ligase (AMP-forming) | ATP + L-cysteine + tRNA(Cys) => AMP + L-cysteinyl-tRNA(Cys) + diphosphate | cytoplasm | 6.1.1.16 | cluster_4246 | -
OtherAsp_R03661: L-proline:tRNA(Pro) ligase (AMP-forming) | ATP + L-proline + tRNA(Pro) => AMP + L-prolyl-tRNA(Pro) + diphosphate | cytoplasm | 6.1.1.15 | cluster_10792 | -
OtherAsp_R05578: L-glutamate:tRNA(Glu) ligase (AMP-forming) | ATP + L-glutamate + tRNA(Glu) <=> AMP + L-glutamyl-tRNA(Glu) + diphosphate | cytoplasm | 6.1.1.17, 6.1.1.24 | cluster_10792 | -

Genes: cluster_1428, cluster_481, cluster_4246, cluster_10792